Organism: Enterocloster clostridioformis. Proteins placed by automatic annotation (unreviewed entries).

Sub-pathway: alpha-ribazole from 5,6-dimethylbenzimidazole
Step 1 of 2: nicotinate-nucleotide--dimethylbenzimidazole phosphoribosyltransferase (EC 2.4.2.21). Genes: cobT (NCTC11224_04193, A0A174H9K6)
  5,6-dimethylbenzimidazole + nicotinate beta-D-ribonucleotide = alpha-ribazole 5'-phosphate + nicotinate + H(+) [RHEA:11196]

Pathway: alpha-ribazole biosynthesis (nucleoside biosynthesis) in Enterocloster clostridioformis.
